A KEGG organism pathway
Organism: Endosymbiont 'TC1' of Trimyema compressum (Prokaryotes > Bacteria > other Bacillota > unclassified Bacillota)
Projected from a reference pathway through KEGG orthologs, so not all of it need apply to this organism.
Only part of this genome's gene assignments is listed here.

## Reactions
* L-Aspartate => 4-Phospho-L-aspartate. ATP + L-Aspartate <=> ADP + 4-Phospho-L-aspartate (R00480, EC 2.7.2.4). Catalysed by aspartate kinase: AZF37_04745.
* Pyruvate + L-Aspartate 4-semialdehyde => (2S,4S)-4-Hydroxy-2,3,4,5-tetrahydrodipicolinate. L-Aspartate 4-semialdehyde + Pyruvate <=> (2S,4S)-4-Hydroxy-2,3,4,5-tetrahydrodipicolinate + H2O (R10147, EC 4.3.3.7). Catalysed by 4-hydroxy-tetrahydrodipicolinate synthase: AZF37_05995.
* (2S,4S)-4-Hydroxy-2,3,4,5-tetrahydrodipicolinate => 2,3,4,5-Tetrahydrodipicolinate. 2,3,4,5-Tetrahydrodipicolinate + NAD+ + H2O <=> (2S,4S)-4-Hydroxy-2,3,4,5-tetrahydrodipicolinate + NADH + H+ (R04198, EC 1.17.1.8). Catalysed by 4-hydroxy-tetrahydrodipicolinate reductase: AZF37_06005.
* (2S,4S)-4-Hydroxy-2,3,4,5-tetrahydrodipicolinate => 2,3,4,5-Tetrahydrodipicolinate. 2,3,4,5-Tetrahydrodipicolinate + NADP+ + H2O <=> (2S,4S)-4-Hydroxy-2,3,4,5-tetrahydrodipicolinate + NADPH + H+ (R04199, EC 1.17.1.8). Catalysed by 4-hydroxy-tetrahydrodipicolinate reductase: AZF37_06005.

## Other genes on the map
* AZF37_06000: aspartate-semialdehyde dehydrogenase [K00133; EC 1.2.1.11]

The pathway described above: Monobactam biosynthesis - Endosymbiont 'TC1' of Trimyema compressum
KEGG pathway ett00261
Class: Metabolism > Biosynthesis of other secondary metabolites

Monobactams are beta-lactam antibiotics containing a monocyclic beta-lactam nucleus, which is structurally different from penicillin and cephalosporin core structures with another fused ring. This diagram shows biosynthesis of nocardicin A, a naturally occurring monobactam, via the pentapeptide formed by condensation of L-4-hydroxyphenylglycine (L-pHPG), L-arginine and L-serine. Other naturally occurring monobactams are also shown but the biosynthetic pathway is not yet fully characterized. Sulfazecin and other 3-aminomonobactamic acid derivatives are derived from serine or threonine, and tabtoxinine-beta-lactam is a phytotoxin. Aztreonam, a synthetic monobactam originally isolated as SQ 26,180 from Chromobacterium violaceum, is the first clinically used monobactam.
